Ectoine biosynthesis in Longimicrobium terrae

Class: Amine and polyamine biosynthesis. Proteins placed by automatic annotation (unreviewed entries).

Sub-pathway: L-ectoine from L-aspartate 4-semialdehyde
Step 1 of 3: diaminobutyrate--2-oxoglutarate transaminase (EC 2.6.1.76). Genes: HNQ61_001076 (A0A841GL45)
  L-2,4-diaminobutanoate + 2-oxoglutarate = L-aspartate 4-semialdehyde + L-glutamate [RHEA:11160]
